Organism: Schaalia canis. Proteins placed by automatic annotation (unreviewed entries).

Sub-pathway: protein N(6)-(lipoyl)lysine from octanoyl-[acyl-carrier-protein]
Step 1 of 2: lipoyl(octanoyl) transferase (EC 2.3.1.181). Genes: lipB (EII11_06825, A0A3P1SD96)
  octanoyl-[ACP] + L-lysyl-[protein] = N(6)-octanoyl-L-lysyl-[protein] + holo-[ACP] + H(+) [RHEA:17665]
Step 2 of 2: lipoyl synthase (EC 2.8.1.8). Genes: lipA (EII11_06830, A0A3P1SDL2)
  [[Fe-S] cluster scaffold protein carrying a second [4Fe-4S](2+) cluster] + N(6)-octanoyl-L-lysyl-[protein] + 2 oxidized [2Fe-2S]-[ferredoxin] + 2 S-adenosyl-L-methionine + 4 H(+) = [[Fe-S] cluster scaffold protein] + N(6)-[(R)-dihydrolipoyl]-L-lysyl-[protein] + 4 Fe(3+) + 2 hydrogen sulfide + 2 5'-deoxyadenosine + 2 L-methionine + 2 reduced [2Fe-2S]-[ferredoxin] [RHEA:16585]

Pathway: protein lipoylation via endogenous pathway (protein modification) in Schaalia canis.
